Limonene and pinene degradation - Shewanella amazonensis
KEGG pathway saz00903
Organism: Shewanella amazonensis (Prokaryotes > Bacteria > other Gammaproteobacteria > Shewanella)
Derived from the reference map by orthology, which does not show that the pathway is active here.
Class: Metabolism > Metabolism of terpenoids and polyketides

Reactions
  (3S,6R)-6-Isopropenyl-3-methyl-2-oxo-oxepanone => (5R)-6-Hydroxy-5-isopropenyl-2-methylhexanoate. (3S,6R)-6-Isopropenyl-3-methyl-2-oxo-oxepanone + H2O <=> (5R)-6-Hydroxy-5-isopropenyl-2-methylhexanoate (R06391, EC 3.1.1.83). Catalysed by epsilon-lactone hydrolase: Sama_3012.
  (4R,7R)-4-Isopropenyl-7-methyl-2-oxo-oxepanone => (3R)-6-Hydroxy-3-isopropenyl-heptanoate. (4R,7R)-4-Isopropenyl-7-methyl-2-oxo-oxepanone + H2O <=> (3R)-6-Hydroxy-3-isopropenyl-heptanoate (R06390, EC 3.1.1.83). Catalysed by epsilon-lactone hydrolase: Sama_3012.
  (3S,6S)-6-Isopropenyl-3-methyl-2-oxo-oxepanone => (5S)-6-Hydroxy-5-isopropenyl-2-methylhexanoate. (3S,6S)-6-Isopropenyl-3-methyl-2-oxo-oxepanone + H2O <=> (5S)-6-Hydroxy-5-isopropenyl-2-methylhexanoate (R06393, EC 3.1.1.83). Catalysed by epsilon-lactone hydrolase: Sama_3012.
  (4S,7R)-4-Isopropenyl-7-methyl-2-oxo-oxepanone => (3S)-6-Hydroxy-3-isopropenyl-heptanoate. (4S,7R)-4-Isopropenyl-7-methyl-2-oxo-oxepanone + H2O <=> (3S)-6-Hydroxy-3-isopropenyl-heptanoate (R06392, EC 3.1.1.83). Catalysed by epsilon-lactone hydrolase: Sama_3012.
